Organism: Carpinus fangiana
Source: MapMan bin assignment (PLAZA 5.0)

Genes assigned to this bin (3):
- Cfa002261
- Cfa024351
- Cfa026088

MapMan bin: Protein homeostasis > ubiquitin-proteasome system > membrane-associated protein degradation > ER-associated protein degradation (ERAD) > HRD1 E3 ubiquitin ligase complex > substrate recruitment component OS9
Identifier: 19.2.4.2.1.4
Parent bin: Protein homeostasis > ubiquitin-proteasome system > membrane-associated protein degradation > ER-associated protein degradation (ERAD) > HRD1 E3 ubiquitin ligase complex
